Organism: Polaribacter butkevichii. Proteins placed by automatic annotation (unreviewed entries).

Sub-pathway: GDP-L-fucose from GDP-alpha-D-mannose
Step 2 of 2: GDP-L-fucose synthase (EC 1.1.1.271). Genes: fcl (BTO14_01895, A0A2P6CAX5)
  GDP-beta-L-fucose + NADP(+) = GDP-4-dehydro-alpha-D-rhamnose + NADPH + H(+) [RHEA:18885]

Pathway: GDP-L-fucose biosynthesis via de novo pathway (nucleotide-sugar biosynthesis) in Polaribacter butkevichii.
